Metabolism of xenobiotics by cytochrome P450 - Apis dorsata (giant honeybee)
KEGG pathway adr00980
Organism: Apis dorsata (giant honeybee) (Eukaryotes > Animals > Insects > Hymenoptera)
Projected from a reference pathway through KEGG orthologs, so not all of it need apply to this organism.
Only part of this genome's gene assignments is listed here.
Class: Metabolism > Xenobiotics biodegradation and metabolism

## Reactions
(1R,2S)-Naphthalene 1,2-oxide => (1R)-Hydroxy-(2R)-glutathionyl-1,2-dihydronaphthalene. (1R,2S)-Naphthalene 1,2-oxide + Glutathione <=> (1R)-Hydroxy-(2R)-glutathionyl-1,2-dihydronaphthalene (R07002, EC 2.5.1.18). Catalysed by prostaglandin-H2 D-isomerase / glutathione transferase: GstS4 (102673906).
1,2-Dihydronaphthalene-1,2-diol => Naphthalene-1,2-diol. 1,2-Dihydronaphthalene-1,2-diol + NADP+ <=> Naphthalene-1,2-diol + NADPH + H+ (R07015, EC 1.3.1.20). Catalysed by dihydrodiol dehydrogenase / D-xylose 1-dehydrogenase (NADP): 102671039.
(1S,2R)-Naphthalene 1,2-oxide => (1R)-Glutathionyl-(2R)-hydroxy-1,2-dihydronaphthalene. (1S,2R)-Naphthalene 1,2-oxide + Glutathione <=> (1R)-Glutathionyl-(2R)-hydroxy-1,2-dihydronaphthalene (R07003, EC 2.5.1.18). Catalysed by prostaglandin-H2 D-isomerase / glutathione transferase: GstS4.
(1S,2R)-Naphthalene 1,2-oxide => (1S)-Hydroxy-(2S)-glutathionyl-1,2-dihydronaphthalene. (1S,2R)-Naphthalene 1,2-oxide + Glutathione <=> (1S)-Hydroxy-(2S)-glutathionyl-1,2-dihydronaphthalene (R07004, EC 2.5.1.18). Catalysed by prostaglandin-H2 D-isomerase / glutathione transferase: GstS4.
1-Nitronaphthalene-7,8-oxide => 1-Nitro-7-hydroxy-8-glutathionyl-7,8-dihydronaphthalene. 1-Nitronaphthalene-7,8-oxide + Glutathione <=> 1-Nitro-7-hydroxy-8-glutathionyl-7,8-dihydronaphthalene (R07023, EC 2.5.1.18). Catalysed by prostaglandin-H2 D-isomerase / glutathione transferase: GstS4.
1-Nitronaphthalene-7,8-oxide => 1-Nitro-7-glutathionyl-8-hydroxy-7,8-dihydronaphthalene. 1-Nitronaphthalene-7,8-oxide + Glutathione <=> 1-Nitro-7-glutathionyl-8-hydroxy-7,8-dihydronaphthalene (R07024, EC 2.5.1.18). Catalysed by prostaglandin-H2 D-isomerase / glutathione transferase: GstS4.
1-Nitronaphthalene-5,6-oxide => 1-Nitro-5-hydroxy-6-glutathionyl-5,6-dihydronaphthalene. 1-Nitronaphthalene-5,6-oxide + Glutathione <=> 1-Nitro-5-hydroxy-6-glutathionyl-5,6-dihydronaphthalene (R07025, EC 2.5.1.18). Catalysed by prostaglandin-H2 D-isomerase / glutathione transferase: GstS4.
1-Nitronaphthalene-5,6-oxide => 1-Nitro-5-glutathionyl-6-hydroxy-5,6-dihydronaphthalene. 1-Nitronaphthalene-5,6-oxide + Glutathione <=> 1-Nitro-5-glutathionyl-6-hydroxy-5,6-dihydronaphthalene (R07026, EC 2.5.1.18). Catalysed by prostaglandin-H2 D-isomerase / glutathione transferase: GstS4.
Bromobenzene-3,4-oxide => 3,4-Dihydro-3-hydroxy-4-S-glutathionyl bromobenzene. Bromobenzene-3,4-oxide + Glutathione <=> 3,4-Dihydro-3-hydroxy-4-S-glutathionyl bromobenzene (R07069, EC 2.5.1.18). Catalysed by prostaglandin-H2 D-isomerase / glutathione transferase: GstS4.
Bromobenzene-2,3-oxide => 2,3-Dihydro-2-S-glutathionyl-3-hydroxy bromobenzene. Bromobenzene-2,3-oxide + Glutathione <=> 2,3-Dihydro-2-S-glutathionyl-3-hydroxy bromobenzene (R07070, EC 2.5.1.18). Catalysed by prostaglandin-H2 D-isomerase / glutathione transferase: GstS4.
Benzo[a]pyrene-7,8-dihydrodiol => 7,8-Dihydro-7-hydroxy-8-S-glutathionyl-benzo[a]pyrene. Benzo[a]pyrene-7,8-dihydrodiol + Glutathione <=> 7,8-Dihydro-7-hydroxy-8-S-glutathionyl-benzo[a]pyrene + H2O (R07084, EC 2.5.1.18). Catalysed by prostaglandin-H2 D-isomerase / glutathione transferase: GstS4.
Benzo[a]pyrene-4,5-oxide => 4,5-Dihydro-4-hydroxy-5-S-glutathionyl-benzo[a]pyrene. Benzo[a]pyrene-4,5-oxide + Glutathione <=> 4,5-Dihydro-4-hydroxy-5-S-glutathionyl-benzo[a]pyrene (R07083, EC 2.5.1.18). Catalysed by prostaglandin-H2 D-isomerase / glutathione transferase: GstS4.
2,2-Dichloroacetaldehyde => S-(2,2-Dichloro-1-hydroxy)ethyl glutathione. 2,2-Dichloroacetaldehyde + Glutathione <=> S-(2,2-Dichloro-1-hydroxy)ethyl glutathione (R07091, EC 2.5.1.18). Catalysed by prostaglandin-H2 D-isomerase / glutathione transferase: GstS4.
1,1-Dichloroethylene epoxide => 2-(S-Glutathionyl)acetyl chloride. 1,1-Dichloroethylene epoxide + Glutathione <=> 2-(S-Glutathionyl)acetyl chloride + Hydrochloric acid (R07092, EC 2.5.1.18). Catalysed by prostaglandin-H2 D-isomerase / glutathione transferase: GstS4.
2-(S-Glutathionyl)acetyl chloride => 2-(S-Glutathionyl)acetyl glutathione. 2-(S-Glutathionyl)acetyl chloride + Glutathione <=> 2-(S-Glutathionyl)acetyl glutathione + Hydrochloric acid (R07094, EC 2.5.1.18). Catalysed by prostaglandin-H2 D-isomerase / glutathione transferase: GstS4.
Chloroacetyl chloride => S-(2-Chloroacetyl)glutathione. Chloroacetyl chloride + Glutathione <=> S-(2-Chloroacetyl)glutathione + Hydrochloric acid (R07093, EC 2.5.1.18). Catalysed by prostaglandin-H2 D-isomerase / glutathione transferase: GstS4.
Chloral hydrate => Trichloroacetate. Chloral hydrate + NAD+ <=> Trichloroacetate + NADH + H+ (R07104, EC 1.2.1.5). Catalysed by aldehyde dehydrogenase (NAD(P)+): Aldh-III (102674173).
Chloral hydrate => Trichloroethanol. Chloral hydrate + NADH + H+ <=> Trichloroethanol + NAD+ + H2O (R07105, EC 1.1.1.1). Catalysed by S-(hydroxymethyl)glutathione dehydrogenase / alcohol dehydrogenase: Fdh (102671881).
Trichloroethanol <=> Trichloroethanol glucuronide. Trichloroethanol + UDP-glucuronate <=> Trichloroethanol glucuronide + UDP (R07106, EC 2.4.1.17). Catalysed by glucuronosyltransferase: 102672741, 102676530.
Trichloroethene => S-(1,2-Dichlorovinyl)glutathione. Trichloroethene + Glutathione <=> S-(1,2-Dichlorovinyl)glutathione + Hydrochloric acid (R07100, EC 2.5.1.18). Catalysed by prostaglandin-H2 D-isomerase / glutathione transferase: GstS4.
2-Bromoacetaldehyde => S-(Formylmethyl)glutathione. 2-Bromoacetaldehyde + Glutathione <=> S-(Formylmethyl)glutathione + Hydrobromic acid (R07116, EC 2.5.1.18). Catalysed by prostaglandin-H2 D-isomerase / glutathione transferase: GstS4.
1,2-Dibromoethane => Glutathione episulfonium ion. 1,2-Dibromoethane + Glutathione + H+ <=> Glutathione episulfonium ion + 2 Hydrobromic acid (R07113, EC 2.5.1.18). Catalysed by prostaglandin-H2 D-isomerase / glutathione transferase: GstS4.
Aflatoxin B1-exo-8,9-epoxide => Aflatoxin B1exo-8,9-epoxide-GSH. Aflatoxin B1-exo-8,9-epoxide + Glutathione <=> Aflatoxin B1exo-8,9-epoxide-GSH (R09409, EC 2.5.1.18). Catalysed by prostaglandin-H2 D-isomerase / glutathione transferase: GstS4.
4-(N-Nitrosomethylamino)-1-(3-pyridyl)-1-butanone => 4-(Methylnitrosamino)-1-(3-pyridyl)-1-butanol. 4-(N-Nitrosomethylamino)-1-(3-pyridyl)-1-butanone + NADPH + H+ <=> 4-(Methylnitrosamino)-1-(3-pyridyl)-1-butanol + NADP+ (R09420, EC 1.1.1.184). Catalysed by carbonyl reductase 1: 102678531.
Links 4-(Methylnitrosamino)-1-(3-pyridyl)-1-butanol and 4-(Methylnitrosamino)-1-(3-pyridyl)-1-butanol glucuronide. 4-(Methylnitrosamino)-1-(3-pyridyl)-1-butanol + UDP-glucuronate <=> 4-(Methylnitrosamino)-1-(3-pyridyl)-1-butanol glucuronide + UDP (R09426, EC 2.4.1.17). Catalysed by glucuronosyltransferase: 102672741, 102676530.
Links 4-(Methylnitrosamino)-1-(3-pyridyl)-1-butanol and NNAL-N-glucuronide. 4-(Methylnitrosamino)-1-(3-pyridyl)-1-butanol + UDP-glucuronate <=> NNAL-N-glucuronide + UDP (R09427, EC 2.4.1.17). Catalysed by glucuronosyltransferase: 102672741, 102676530.
